Cell division > meiotic recombination > meiotic crossover > class-II/MUS81-dependent crossover pathway > Fanconi Anaemia (FA) pathway
Solanum tuberosum, MapMan bin assignment (Mercator4 v7, UniTato)

Identifier: 12.3.5.2.4
Parent bin: Cell division > meiotic recombination > meiotic crossover > class-II/MUS81-dependent crossover pathway
Child terms with annotated genes: Cell division > meiotic recombination > meiotic crossover > class-II/MUS81-dependent crossover pathway > Fanconi Anaemia (FA) pathway > FANCM-MHF DNA remodeling complex (3); Cell division > meiotic recombination > meiotic crossover > class-II/MUS81-dependent crossover pathway > Fanconi Anaemia (FA) pathway > FANCC-FANCE-FANCF meiotic crossover regulator complex (3); Cell division > meiotic recombination > meiotic crossover > class-II/MUS81-dependent crossover pathway > Fanconi Anaemia (FA) pathway > regulatory E3 ubiquitin ligase *(FANCL) (1)

Cell division > meiotic recombination > meiotic crossover > class-II/MUS81-dependent crossover pathway > Fanconi Anaemia (FA) pathway > FANCM-MHF DNA remodeling complex (3):
Soltu.DM.03G025170, Soltu.DM.07G019420, Soltu.DM.11G012330

Cell division > meiotic recombination > meiotic crossover > class-II/MUS81-dependent crossover pathway > Fanconi Anaemia (FA) pathway > FANCC-FANCE-FANCF meiotic crossover regulator complex (3):
Soltu.DM.07G011560 Soltu.DM.09G022160 Soltu.DM.07G011060

Cell division > meiotic recombination > meiotic crossover > class-II/MUS81-dependent crossover pathway > Fanconi Anaemia (FA) pathway > regulatory E3 ubiquitin ligase *(FANCL) (1):
Soltu.DM.03G005240
